L-kynurenine degradation in Pedobacter petrophilus

Class: Amino-acid degradation. Proteins placed by automatic annotation (unreviewed entries).

Sub-pathway: L-alanine and anthranilate from L-kynurenine
Step 1 of 1: kynureninase (EC 3.7.1.3). Genes: kynU (GJU39_07965, A0A7K0FWN6)
  3-hydroxy-L-kynurenine + H2O = 3-hydroxyanthranilate + L-alanine + H(+) [RHEA:25143]
  L-kynurenine + H2O = anthranilate + L-alanine + H(+) [RHEA:16813]
